Lsr
Organism: Rattus norvegicus
Protein name: Lipolysis-stimulated lipoprotein receptor

Ligands in cell-cell communication lists:
Apoe (Apolipoprotein E): listed by ConnectomeDB2025; inferred from the human pair; PMID 29178324, 7509190